Carbohydrate-active enzymes of one genome, by CAZy family (locus or protein name [GenBank protein]).
Glycoside Hydrolases (GH) in 21 proteins; GlycosylTransferases (GT) in 56 proteins; Carbohydrate Esterases (CE) in 1 proteins; Carbohydrate-Binding Modules (CBM) in 7 proteins

GH3
  ACKZJ7_12625 [XMO23557.1]
GH5
  ACKZJ7_04500 [XMO25341.1]
  ACKZJ7_02730 [XMO25002.1]
GH13
  ACKZJ7_08035 [XMO26019.1]
  ACKZJ7_13355 [XMO23697.1]
  ACKZJ7_13445 [XMO23712.1]
GH15
  ACKZJ7_19130 [XMO24778.1]
GH18
  ACKZJ7_16095 [XMO24206.1]
GH23
  ACKZJ7_01790 [XMO23050.1]
  ACKZJ7_02515 [XMO24961.1]
  ACKZJ7_12000 [XMO23438.1]
GH31
  ACKZJ7_08915 [XMO26186.1]
GH36
  ACKZJ7_11565 [XMO23355.1]
GH42
  ACKZJ7_07505 [XMO25918.1]
GH57
  ACKZJ7_13940 [XMO23806.1]
GH77
  ACKZJ7_14740 [XMO26606.1]
GH130
  ACKZJ7_12515 [XMO23535.1]
GH171
  ACKZJ7_19025 [XMO24757.1]
  ACKZJ7_13090 [XMO23646.1]
GH172
  ACKZJ7_08050 [XMO26022.1]
GH186
  ACKZJ7_00265 [XMO22899.1]
GT2
  ACKZJ7_00795 [XMO23116.1]
  ACKZJ7_18225 [XMO24600.1]
  ACKZJ7_18460 [XMO24647.1]
  ACKZJ7_18230 [XMO24601.1]
  ACKZJ7_00785 [XMO23114.1]
  ACKZJ7_18260 [XMO24607.1]
  ACKZJ7_18170 [XMO24589.1]
  ACKZJ7_11905 [XMO23419.1]
  ACKZJ7_18180 [XMO24591.1]
  ACKZJ7_18185 [XMO24592.1]
  ACKZJ7_18200 [XMO24595.1]
  ACKZJ7_03475 [XMO25145.1]
  ACKZJ7_18375 [XMO24630.1]
  ACKZJ7_18240 [XMO24603.1]
  ACKZJ7_18210 [XMO24597.1]
  ACKZJ7_00275 (MdoH) [XMO22901.1]
  ACKZJ7_18205 [XMO24596.1]
  ACKZJ7_19210 [XMO24794.1]
  ACKZJ7_04645 [XMO26549.1]
  ACKZJ7_16800 [XMO24337.1]
  ACKZJ7_17210 [XMO24415.1]
GT2+GT4
  ACKZJ7_18245 [XMO24604.1]
GT4
  ACKZJ7_07775 [XMO25967.1]
  ACKZJ7_18220 (fragment) [XMO24599.1]
  ACKZJ7_08605 [XMO26127.1]
  ACKZJ7_06835 [XMO25787.1]
  ACKZJ7_08610 [XMO26128.1]
  ACKZJ7_17105 [XMO24394.1]
  ACKZJ7_01440 [XMO22981.1]
  ACKZJ7_04325 [XMO25307.1]
  ACKZJ7_12520 [XMO23536.1]
  ACKZJ7_08615 [XMO26129.1]
  ACKZJ7_02720 [XMO25001.1]
GT5
  ACKZJ7_05340 [XMO25500.1]
GT9
  ACKZJ7_02710 [XMO24999.1]
  ACKZJ7_16345 (WaaF) [XMO24250.1]
GT19
  ACKZJ7_18690 (LpxB) [XMO24692.1]
GT20
  ACKZJ7_19125 [XMO24777.1]
GT26
  ACKZJ7_05120 [XMO25459.1]
GT28
  ACKZJ7_16520 [XMO24284.1]
GT30
  ACKZJ7_14245 [XMO23866.1]
GT35
  ACKZJ7_12385 [XMO23509.1]
GT51
  ACKZJ7_10370 (PbpC) [XMO26463.1]
  ACKZJ7_11945 [XMO23427.1]
  ACKZJ7_10815 [XMO23213.1]
  ACKZJ7_14785 [XMO23967.1]
  ACKZJ7_02675 [XMO24993.1]
GT89
  ACKZJ7_13460 [XMO23715.1]
GT119
  ACKZJ7_16515 [XMO24283.1]
  ACKZJ7_05890 (RodA) [XMO25603.1]
GT121
  ACKZJ7_17215 [XMO24416.1]
  ACKZJ7_02725 [XMO26534.1]
GTnc
  ACKZJ7_12780 [XMO23586.1]
  ACKZJ7_18310 [XMO24617.1]
  ACKZJ7_18410 [XMO24637.1]
CE11
  ACKZJ7_15965 (LpxC) [XMO24182.1]
CBM50
  ACKZJ7_18720 [XMO24698.1]
  ACKZJ7_02115 [XMO24886.1]
  ACKZJ7_16275 [XMO24238.1]
  ACKZJ7_16925 [XMO24360.1]
  ACKZJ7_08285 [XMO26067.1]
  ACKZJ7_13430 [XMO23709.1]
CBM50+CBM50
  ACKZJ7_14775 [XMO23965.1]

The entry described above is Leptospira sp. Mane.